# Cyanoamino acid metabolism - Segatella hominis
KEGG pathway shoi00460
Organism: Segatella hominis (Prokaryotes > Bacteria > Bacteroidota > Segatella)
Projected from a reference pathway through KEGG orthologs, so not all of it need apply to this organism.
Only part of this genome's gene assignments is listed here.
Class: Metabolism > Metabolism of other amino acids

Reactions:
* L-Aspartate => L-Asparagine. ATP + L-Aspartate + Ammonia <=> AMP + Diphosphate + L-Asparagine (R00483, EC 6.3.1.1). Catalysed by aspartate--ammonia ligase: asnA (KUA50_007310).
* Dhurrin => (S)-4-Hydroxymandelonitrile. Dhurrin + H2O <=> (S)-4-Hydroxymandelonitrile + beta-D-Glucose (R10035, EC 3.2.1.21). Catalysed by beta-glucosidase: bglX (KUA50_007810), xyl3A (KUA50_014775).
* Glycine <=> L-Serine. 5,10-Methylenetetrahydrofolate + Glycine + H2O <=> Tetrahydrofolate + L-Serine (R00945, EC 2.1.2.1). Catalysed by glycine hydroxymethyltransferase: glyA (KUA50_002750).
* Prunasin => Mandelonitrile. Prunasin + H2O <=> Mandelonitrile + D-Glucose (R02558, EC 3.2.1.21). Catalysed by beta-glucosidase: bglX, xyl3A.
* Amygdalin => Prunasin. Prunasin + D-Glucose <=> Amygdalin + H2O (R02985, EC 3.2.1.21). Catalysed by beta-glucosidase: bglX, xyl3A.
* Lotaustralin => (2R)-2-Hydroxy-2-methylbutanenitrile. Lotaustralin + H2O <=> (2R)-2-Hydroxy-2-methylbutanenitrile + beta-D-Glucose (R10039, EC 3.2.1.21). Catalysed by beta-glucosidase: bglX, xyl3A.
* Linamarin => Acetone cyanohydrin. Linamarin + H2O <=> Acetone cyanohydrin + beta-D-Glucose (R10040, EC 3.2.1.21). Catalysed by beta-glucosidase: bglX, xyl3A.
